Organism: Rattus norvegicus (translated from human by orthology)

Regulation collected from pathway and interaction resources:
- Signalling regulators without a cited paper, each activates [this gene product]: A6HC66, Arnt, Mef2a, Mef2c, Mef2d, Ppargc1a [Wang]
- A6HC66 induces transcription of [this gene product] [ExTRI, GEREDB, HTRIdb; PMID 11943784, 15809491, 17442736, 17983831, 22104347, 23321477, 19828020]
- Creb1 (Cyclic AMP-responsive element-binding protein 1) induces transcription of [this gene product] [ExTRI, NTNU.Curated; PMID 15054091, 23321477, 23493374]
- A0A0G2JSI8 regulates transcription of [this gene product] [HTRIdb; PMID 20610535]
- B0BMU5 induces transcription of [this gene product] [ExTRI, NTNU.Curated; PMID 9140067]
- Ctnnb1 induces transcription of [this gene product] [TFactS; PMID 15592430]
- Foxp3 regulates transcription of [this gene product] [HTRIdb; PMID 20554955]
- Hmga1 (High mobility group protein HMG-I/HMG-Y) induces transcription of [this gene product] [ExTRI, SIGNOR, TRRUST, DoRothEA confidence D; PMID 22706202]
- Mecp2 (Methyl-CpG-binding protein 2) induces transcription of [this gene product] [Pavlidis2021; PMID 23493374]
- Sp1 (Transcription factor Sp1) induces transcription of [this gene product] [ExTRI, HTRI, HTRIdb, DoRothEA confidence D; PMID 17920708]
- Zbtb7a activates (majority of sources) or inhibits [this gene product] [ExTRI, TRRUST; PMID 25184678]
- Zeb1 (Zinc finger E-box-binding homeobox 1) induces transcription of [this gene product] [ExTRI, NTNU.Curated; PMID 25097756]
- Binding partners, no direction known: A6IRA0 [HPRD, SPIKE; PMID 16169070]

Target: A0A0G2JSJ3
Identifier: A0A0G2JSJ3